Plant polysaccharide degradation in Enterococcus faecalis ERR2230129
Subsystem of AGORA2 Enterococcus faecalis ERR2230129, a genome-scale metabolic model of Enterococcus faecalis ERR2230129, version 2.01. It holds 3 reactions.

1. Beta-2-1 fructan degradation, extracellular (KESTOASEe), EC 3.2.1.65
   2 H2O + Kestose (2 fru, 1 glc inulin-type fructo-oligosaccharide) => 2 D-Fructose + D-glucose  (extracellular space)

2. Beta-2-1 fructan degradation, extracellular (KESTOPTASEe), EC 3.2.1.65
   4 H2O + Kestopentaose (4 fru, 1 glc inulin-type fructo-oligosaccharide) => 4 D-Fructose + D-glucose  (extracellular space)

3. Beta-2-1 fructan degradation, extracellular (KESTOTTRASEe), EC 3.2.1.65
   3 H2O + Kestotetraose (3 fru, 1 glc inulin-type fructo-oligosaccharide) => 3 D-Fructose + D-glucose  (extracellular space)